ecModel_batch (Yeast-Species-GEMs, ec_Lachancea_thermotolerans_GEM): Nicotinate and nicotinamide metabolism
Organism: Lachancea thermotolerans
40 reactions and 23 genes.

1. 5'-nucleotidase (CMP) (r_0076), EC 3.1.3.-
   CMP + H2O → cytidine + phosphate  (cytoplasm)
   Genes: SDT1

2. 5'-nucleotidase (UMP) (r_0078), EC 3.1.3.-
   H2O + UMP → phosphate + uridine  (cytoplasm)
   Genes: SDT1

3. uridine hydrolase (r_4045), EC 3.2.2.3
   H2O + uridine → D-ribose + uracil  (cytoplasm)
   Genes: URH1

4. NAD diphosphatase (r_0764), EC 3.6.1.22
   H2O + NAD → AMP + 2 H+ + NMN  (peroxisome)
   Genes: NPY1

5. nicotinamide-nucleotide adenylyltransferase (r_0784), EC 2.7.7.1, 2.7.7.18
   ATP + H+ + NMN → diphosphate + NAD  (nucleus)
   Genes: NMA2 or NMA1

6. ribosylnicotinamide kinase (r_0983), EC 2.7.1.173, 2.7.1.22
   ATP + nicotinamide ribose → ADP + H+ + NMN  (cytoplasm)
   Genes: NRK1

7. nicotinamide-nucleotide adenylyltransferase (arm) (arm_r_0783)
   ATP + H+ + NMN → pmet_r_0783  (cytoplasm)
   Genes: POF1 or NMA1

8. nicotinamide-nucleotide adenylyltransferase (No1) (r_0783No1)
   pmet_r_0783 + 0.0039683 prot_C5DK16 → diphosphate + NAD  (cytoplasm)
   Genes: POF1

9. nicotinamide-nucleotide adenylyltransferase (No2) (r_0783No2)
   pmet_r_0783 + 0.0039683 prot_C5DI09 → diphosphate + NAD  (cytoplasm)
   Genes: NMA1

10. 5'-nucleotidase (IMP) (No1) (r_0077No1)
   H2O + IMP + 3.3347e-07 prot_C5DLS3 → inosine + phosphate  (cytoplasm)
   Genes: ISN1

11. inosine phosphorylase (No1) (r_0951No1)
   inosine + phosphate + 2.3343e-06 prot_C5E222 → alpha-D-ribose 1-phosphate(2-) + hypoxanthine  (cytoplasm)
   Genes: PNP1

12. guanosine phosphorylase (reversible) (No1) (r_0949_REVNo1)
   alpha-D-ribose 1-phosphate(2-) + guanine + 1.7581e-06 prot_C5E222 → guanosine + phosphate  (cytoplasm)
   Genes: PNP1

13. guanosine phosphorylase (No1) (r_0949No1)
   guanosine + phosphate + 4.7081e-06 prot_C5E222 → alpha-D-ribose 1-phosphate(2-) + guanine  (cytoplasm)
   Genes: PNP1

14. inosine phosphorylase (reversible) (No1) (r_0951_REVNo1)
   alpha-D-ribose 1-phosphate(2-) + hypoxanthine + 2.1872e-06 prot_C5E222 → inosine + phosphate  (cytoplasm)
   Genes: PNP1

15. NAD kinase (No1) (r_0765No1)
   ATP + NAD + 1.0288e-10 prot_C5DDS2 → ADP + H+ + NADP(+)  (cytoplasm)
   Genes: UTR1

16. succinate-semialdehyde dehydrogenase (NADP) (r_1023), EC 1.2.1.16
   H2O + NADP(+) + succinic semialdehyde → 2 H+ + NADPH + succinate  (cytoplasm)
   Genes: UGA2

17. NAD kinase (arm) (arm_r_0766)
   ATP + NAD → pmet_r_0766  (mitochondrion)
   Genes: YEF1 or UTR1 or POS5

18. NAD kinase (No1) (r_0766No1)
   1.0288e-10 prot_C5DDS2 [cytoplasm] + pmet_r_0766 [mitochondrion] → ADP [mitochondrion] + H+ [mitochondrion] + NADP(+) [mitochondrion]
   Genes: UTR1

19. NAD kinase (No2) (r_0766No2)
   pmet_r_0766 [mitochondrion] + 1.0288e-10 prot_C5E2G7 [cytoplasm] → ADP [mitochondrion] + H+ [mitochondrion] + NADP(+) [mitochondrion]
   Genes: POS5

20. NAD nucleosidase nuclear (arm) (arm_r_0767)
   H2O + NAD → pmet_r_0767  (nucleus)
   Genes: SIR2 or HST4 or HST1 or HST3 or HST2

21. NAD nucleosidase nuclear (No1) (r_0767No1)
   pmet_r_0767 [nucleus] + 2.0129e-05 prot_C5DEF2 [cytoplasm] → ADP-ribose [nucleus] + H+ [nucleus] + nicotinamide [nucleus]
   Genes: SIR2

22. NAD nucleosidase nuclear (No2) (r_0767No2)
   pmet_r_0767 [nucleus] + 2.0129e-05 prot_C5DKY5 [cytoplasm] → ADP-ribose [nucleus] + H+ [nucleus] + nicotinamide [nucleus]
   Genes: HST4

23. NAD nucleosidase nuclear (No3) (r_0767No3)
   pmet_r_0767 [nucleus] + 2.0129e-05 prot_C5DM38 [cytoplasm] → ADP-ribose [nucleus] + H+ [nucleus] + nicotinamide [nucleus]
   Genes: HST3

24. NAD nucleosidase nuclear (No4) (r_0767No4)
   pmet_r_0767 [nucleus] + 2.0129e-05 prot_C5DBH1 [cytoplasm] → ADP-ribose [nucleus] + H+ [nucleus] + nicotinamide [nucleus]
   Genes: HST2

25. NADH kinase (No1) (r_0771No1)
   ATP + NADH + 1.0288e-10 prot_C5DDS2 → ADP + H+ + NADPH  (cytoplasm)
   Genes: UTR1

26. NADH kinase mitochondrial (arm) (arm_r_0772)
   ATP + NADH → pmet_r_0772  (mitochondrion)
   Genes: YEF1 or UTR1 or POS5

27. NADH kinase mitochondrial (No1) (r_0772No1)
   1.0288e-10 prot_C5DDS2 [cytoplasm] + pmet_r_0772 [mitochondrion] → ADP [mitochondrion] + H+ [mitochondrion] + NADPH [mitochondrion]
   Genes: UTR1

28. NADH kinase mitochondrial (No2) (r_0772No2)
   1.0288e-10 prot_C5E2G7 [cytoplasm] + pmet_r_0772 [mitochondrion] → ADP [mitochondrion] + H+ [mitochondrion] + NADPH [mitochondrion]
   Genes: POS5

29. NAPRtase (No1) (r_0775No1)
   H+ [mitochondrion] + nicotinate [mitochondrion] + PRPP [mitochondrion] + 0.0011111 prot_C5DEV3 [cytoplasm] → diphosphate [mitochondrion] + nicotinic acid D-ribonucleotide [mitochondrion]
   Genes: NPT1

30. nicotinate-nucleotide diphosphorylase (carboxylating) (No1) (r_0786No1)
   2 H+ + PRPP + quinolinate + 4.6296e-05 prot_C5DLH7 → CO2 + diphosphate + nicotinic acid D-ribonucleotide  (cytoplasm)
   Genes: BNA6

31. nicotinate-nucleotide adenylyltransferase (r_0785), EC 2.7.7.1, 2.7.7.18
   ATP + H+ + nicotinic acid D-ribonucleotide → deamido-NAD(+) + diphosphate  (cytoplasm)
   Genes: NMA2 or NMA1

32. NAD synthase (No1) (r_0768No1)
   ATP + deamido-NAD(+) + H2O + L-glutamine + 4.3403e-05 prot_C5E3N4 → AMP + diphosphate + H+ + L-glutamate + NAD  (cytoplasm)
   Genes: QNS1

33. nicotinate-nucleotide diphosphorylase (carboxylating) (No1) (r_0787No1)
   2 H+ [mitochondrion] + PRPP [mitochondrion] + quinolinate [mitochondrion] + 4.6296e-05 prot_C5DLH7 [cytoplasm] → CO2 [mitochondrion] + diphosphate [mitochondrion] + nicotinic acid D-ribonucleotide [mitochondrion]
   Genes: BNA6

34. purine-nucleoside phosphorylase (No1) (r_0943No1)
   nicotinamide ribose + phosphate + 4.9603e-06 prot_C5DCI5 + 4.9603e-06 prot_C5DLR5 + 4.9603e-06 prot_C5E222 → alpha-D-ribose 1-phosphate(2-) + H+ + nicotinamide  (cytoplasm)
   Genes: URH1 and MEU1 and PNP1

35. nicotinamidase (r_0781), EC 3.5.1.19
   H2O + nicotinamide → ammonium + nicotinate  (cytoplasm)
   Genes: PNC1

36. NAPRtase (No1) (r_0774No1)
   H+ + nicotinate + PRPP + 0.0011111 prot_C5DEV3 → diphosphate + nicotinic acid D-ribonucleotide  (cytoplasm)
   Genes: NPT1

37. NAD synthase (No1) (r_0769No1)
   ATP [nucleus] + deamido-NAD(+) [nucleus] + H2O [nucleus] + L-glutamine [nucleus] + 4.3403e-05 prot_C5E3N4 [cytoplasm] → AMP [nucleus] + diphosphate [nucleus] + H+ [nucleus] + L-glutamate [nucleus] + NAD [nucleus]
   Genes: QNS1

38. NAD synthase (reversible) (No1) (r_0769_REVNo1)
   AMP [nucleus] + diphosphate [nucleus] + H+ [nucleus] + L-glutamate [nucleus] + NAD [nucleus] + 4.3403e-05 prot_C5E3N4 [cytoplasm] → ATP [nucleus] + deamido-NAD(+) [nucleus] + H2O [nucleus] + L-glutamine [nucleus]
   Genes: QNS1

39. guanosine phosphorylase (No1) (r_0950No1)
   guanosine [mitochondrion] + phosphate [mitochondrion] + 4.7081e-06 prot_C5E222 [cytoplasm] → alpha-D-ribose 1-phosphate(2-) [mitochondrion] + guanine [mitochondrion]
   Genes: PNP1

40. guanosine phosphorylase (reversible) (No1) (r_0950_REVNo1)
   alpha-D-ribose 1-phosphate(2-) [mitochondrion] + guanine [mitochondrion] + 1.7581e-06 prot_C5E222 [cytoplasm] → guanosine [mitochondrion] + phosphate [mitochondrion]
   Genes: PNP1